Gut microbiome atlas model msp_1828: Alanine, aspartate and glutamate metabolism
Organism: unclassified Prevotellaceae (metagenomic species pangenome msp_1828)
17 reactions.
The model file names no subsystems; reactions are grouped by the subsystem or pathway that their identifiers have in BiGG, VMH, KEGG or MetaCyc, so a group may be only a fragment of its pathway.

1. 2-Oxoglutaramate amidohydrolase, EC 3.5.1.3
   H2O + 2-Oxoglutaramate → NH3 + 2-Oxoglutarate  (cytosol)

2. L-Glutamate:NADP+ oxidoreductase (transaminating), EC 1.4.1.13
   NADPH + 2-Oxoglutarate + L-Glutamine + H+ → NADP + 2 L-Glutamate  (cytosol)

3. L-Glutamate:ammonia ligase (ADP-forming), EC 6.3.1.2
   ATP + NH3 + L-Glutamate → ADP + Phosphate + L-Glutamine + H+  (cytosol)

4. L-Glutamine amidohydrolase, EC 3.5.1.2, 3.5.1.38, 6.3.5.5
   H2O + L-Glutamine → NH3 + L-Glutamate  (cytosol)

5. L-Aspartate:2-oxoglutarate aminotransferase, EC 2.6.1.1
   2-Oxoglutarate + L-Aspartate ⇌ L-Glutamate + Oxaloacetate  (cytosol)

6. 4-Aminobutanoate:2-oxoglutarate aminotransferase, EC 2.6.1.19
   2-Oxoglutarate + GABA ⇌ L-Glutamate + 4-Oxobutanoate  (cytosol)

7. L-aspartate:L-glutamine amido-ligase (AMP-forming), EC 6.3.5.4
   H2O + ATP + L-Aspartate + L-Glutamine → PPi + AMP + L-Glutamate + L-Asparagine  (cytosol)

8. L-Asparagine amidohydrolase, EC 3.5.1.1, 3.5.1.38
   H2O + L-Asparagine → NH3 + L-Aspartate  (cytosol)

9. L-Aspartic acid:oxygen oxidoreductase (deaminating), EC 1.4.3.2, 1.4.3.16
   H2O + O2 + L-Aspartate → NH3 + H2O2 + Oxaloacetate  (cytosol)

10. L-Aspartate:ammonia ligase (AMP-forming), EC 6.3.1.1
   ATP + NH3 + L-Aspartate → PPi + AMP + L-Asparagine  (cytosol)

11. L-Aspartate ammonia-lyase, EC 3.5.1.38, 4.3.1.1
   L-Aspartate → NH3 + Fumarate  (cytosol)

12. L-Citrulline:L-aspartate ligase (AMP-forming), EC 6.3.4.5
   ATP + L-Aspartate + Citrulline ⇌ PPi + AMP + L-Argininosuccinate  (cytosol)

13. N-(L-Argininosuccinate) arginie-lyase, EC 4.3.2.1
   L-Argininosuccinate → L-Arginine + Fumarate  (cytosol)

14. L-Glutamine:D-fructose-6-phosphate aminotransferase (hexose, EC 2.6.1.16
   L-Glutamine + D-fructose-6-phosphate → L-Glutamate + D-Glucosamine phosphate  (cytosol)

15. L-Glutamate:NADP+ oxidoreductase (deaminating), EC 1.4.1.3, 1.4.1.4
   NADPH + NH3 + 2-Oxoglutarate + H+ → H2O + NADP + L-Glutamate  (cytosol)

16. 2-Oxosuccinamate amidohydrolase, EC 3.5.1.3
   H2O + 2-Oxosuccinamate → NH3 + Oxaloacetate  (cytosol)

17. L-Alanine:NAD+ oxidoreductase (deaminating), EC 1.4.1.1
   NADH + NH3 + Pyruvate + H+ → H2O + NAD + L-Alanine  (cytosol)